One subsystem of EMBL GEMs Paenibacillus durus DSM 1735, a genome-scale metabolic model of Paenibacillus durus DSM 1735: 5 reactions and 2 genes.
The model file names no subsystems; reactions are grouped by the subsystem or pathway that their identifiers have in BiGG, VMH, KEGG or MetaCyc, so a group may be only a fragment of its pathway.

1. 4 hydroxyphenylacetate 3 monooxygenase FADH2, EC 1.14.14.9
   FADH2 + O2 + 4-Hydroxyphenylacetate => FAD + H2O + 3-4-Dihydroxyphenylacetate  (cytosol)

2. 3 4 dihydroxyphenylacetate 2 3 dioxygenase, EC 1.13.11.15
   O2 + 3-4-Dihydroxyphenylacetate => H+ + 2-Hydroxy-5-carboxymethylmuconate-Semialdehyde  (cytosol)

3. 4 carboxy 2 hydroxymuconate 6 semialdehyde dehydrogenase, EC 1.2.1.60
   H2O + NAD+ + 2-Hydroxy-5-carboxymethylmuconate-Semialdehyde => 2 H+ + NADH + 5-Carboxymethyl-2-hydroxymuconate  (cytosol)

4. 5 carboxymethyl 2 hydroxymuconate delta isomerase, EC 5.3.3.10
   5-Carboxymethyl-2-hydroxymuconate => 5-Carboxy-2-oxohept-3-enedioate  (cytosol)

5. 5 carboxy 2 oxohept 3 enedioate decarboxylation
   H+ + 5-Carboxy-2-oxohept-3-enedioate => CO2 + 2-Hydroxyhepta-2-4-dienedioate  (cytosol)
   Genes: WP_042206235.1 or WP_042208284.1

Subsystem: 4 hydroxyphenylacetate catabolism